Carbohydrate-active enzymes of one genome, by CAZy family (locus or protein name [GenBank protein]).
Glycoside Hydrolases (GH) in 13 proteins; GlycosylTransferases (GT) in 42 proteins; Polysaccharide Lyases (PL) in 1 proteins; Carbohydrate Esterases (CE) in 2 proteins; Carbohydrate-Binding Modules (CBM) in 2 proteins

GH1 (1): E2R45_09255 [QWL54169.1]
GH13 (4): E2R45_05075 (TreY) [QWL53445.1]; E2R45_07625 [QWL54590.1]; E2R45_05825 [QWL53570.1]; E2R45_01675 [QWL52855.1]
GH15 (1): E2R45_07500 [QWL53855.1]
GH28 (1): E2R45_01275 [QWL52787.1]
GH38 (1): E2R45_03045 [QWL53090.1]
GH39 (1): E2R45_09700 [QWL54246.1]
GH65 (1): E2R45_00690 [QWL52691.1]
GHnc (1): E2R45_01660 [QWL52853.1]
GT1 (1): E2R45_00855 [QWL52716.1]
GT2 (6): E2R45_06250 [QWL54563.1]; E2R45_02645 [QWL53015.1]; E2R45_03600 [QWL53186.1]; E2R45_02635 [QWL53013.1]; E2R45_00255 [QWL52614.1]; E2R45_01550 [QWL52838.1]
GT4 (20): E2R45_03590 [QWL53184.1]; E2R45_02615 [QWL54498.1]; E2R45_02660 [QWL53017.1]; E2R45_06280 [QWL54564.1]; E2R45_01405 [QWL52812.1]; E2R45_05035 [QWL53438.1]; E2R45_08125 [QWL53965.1]; E2R45_02685 [QWL53022.1]; E2R45_04105 [QWL53274.1]; E2R45_07340 [QWL54586.1]; E2R45_02700 [QWL53025.1]; E2R45_04210 [QWL53294.1]; E2R45_02680 [QWL53021.1]; E2R45_00875 [QWL52719.1]; E2R45_00850 [QWL52715.1]; E2R45_03585 [QWL53183.1]; E2R45_05010 (GlgA) [QWL53433.1]; E2R45_03565 [QWL53179.1]; E2R45_03605 [QWL53187.1]; E2R45_01910 [QWL52894.1]
GT9 (3): E2R45_07330 [QWL53824.1]; E2R45_07320 [QWL53823.1]; E2R45_07370 [QWL53830.1]
GT20 (1): E2R45_07475 [QWL53851.1]
GT28 (1): E2R45_06610 [QWL53699.1]
GT39 (1): E2R45_07980 [QWL53938.1]
GT51 (3): E2R45_04015 [QWL53257.1]; E2R45_01940 [QWL52899.1]; E2R45_01415 [QWL52814.1]
GT119 (2): E2R45_06615 (FtsW) [QWL53700.1]; E2R45_00105 [QWL52589.1]
GTnc (4): E2R45_01845 [QWL52882.1]; E2R45_07335 [QWL53825.1]; E2R45_07390 [QWL53834.1]; E2R45_02730 [QWL53030.1]
PL1 (1): E2R45_01470 (fragment) [QWL52823.1]
CE14 (2): E2R45_03420 [QWL53154.1]; E2R45_03210 (McA) [QWL54506.1]
CBM48+GH13 (2): E2R45_05830 (GlgB) [QWL53571.1]; E2R45_05080 (TreZ) [QWL53446.1]

Name of this entry: Rathayibacter toxicus WAC7056.